Peptidoglycan biosynthesis in Clavibacter michiganensis subsp. michiganensis

Class: Cell wall biogenesis. Proteins placed by automatic annotation (unreviewed entries).

Member: UDP-N-acetylmuramate dehydrogenase (EC 1.3.1.98). Genes: murB (CMMCAS07_04590, A0A251XLX1)
  UDP-N-acetyl-alpha-D-muramate + NADP(+) = UDP-N-acetyl-3-O-(1-carboxyvinyl)-alpha-D-glucosamine + NADPH + H(+) [RHEA:12248]
Member: UDP-N-acetylmuramoyl-L-alanine--D-glutamate ligase (EC 6.3.2.9). Genes: murD (CMMCAS07_11370, A0A251XHU4)
  UDP-N-acetyl-alpha-D-muramoyl-L-alanine + D-glutamate + ATP = UDP-N-acetyl-alpha-D-muramoyl-L-alanyl-D-glutamate + ADP + phosphate + H(+) [RHEA:16429]
Member: UDP-N-acetylmuramoyl-tripeptide--D-alanyl-D-alanine ligase (EC 6.3.2.10). Genes: murF (CMMCAS07_11350, A0A251XIF0)
  D-alanyl-D-alanine + UDP-N-acetyl-alpha-D-muramoyl-L-alanyl-gamma-D-glutamyl-meso-2,6-diaminopimelate + ATP = UDP-N-acetyl-alpha-D-muramoyl-L-alanyl-gamma-D-glutamyl-meso-2,6-diaminopimeloyl-D-alanyl-D-alanine + ADP + phosphate + H(+) [RHEA:28374]
Member: lipid II isoglutaminyl synthase (glutamine-hydrolyzing) (EC 6.3.5.13). Genes: murT (CMMCAS07_16895, A0A251XES9)
  beta-D-GlcNAc-(1->4)-Mur2Ac(oyl-L-Ala-gamma-D-Glu-L-Lys-D-Ala-D-Ala)-di-trans,octa-cis-undecaprenyl diphosphate + L-glutamine + ATP + H2O = beta-D-GlcNAc-(1->4)-Mur2Ac(oyl-L-Ala-D-isoglutaminyl-L-Lys-D-Ala-D-Ala)-di-trans,octa-cis-undecaprenyl diphosphate + L-glutamate + ADP + phosphate + H(+) [RHEA:57928]
  beta-D-GlcNAc-(1->4)-Mur2Ac(oyl-L-Ala-gamma-D-O-P-Glu-L-Lys-D-Ala-D-Ala)-di-trans,octa-cis-undecaprenyl diphosphate + NH4(+) = beta-D-GlcNAc-(1->4)-Mur2Ac(oyl-L-Ala-D-isoglutaminyl-L-Lys-D-Ala-D-Ala)-di-trans,octa-cis-undecaprenyl diphosphate + phosphate + H(+) [RHEA:57932]
  beta-D-GlcNAc-(1->4)-Mur2Ac(oyl-L-Ala-gamma-D-Glu-L-Lys-D-Ala-D-Ala)-di-trans,octa-cis-undecaprenyl diphosphate + ATP = beta-D-GlcNAc-(1->4)-Mur2Ac(oyl-L-Ala-gamma-D-O-P-Glu-L-Lys-D-Ala-D-Ala)-di-trans,octa-cis-undecaprenyl diphosphate + ADP [RHEA:59488]
